A KEGG organism pathway
Organism: Microcoleus vaginatus (Prokaryotes > Bacteria > Cyanobacteriota > Microcoleus)
Genes are placed on KEGG's reference pathway by orthology. The organism may not use every step.

Reactions
  L-Tyrosine <=> 3-(4-Hydroxyphenyl)pyruvate. L-Tyrosine + 2-Oxoglutarate <=> 3-(4-Hydroxyphenyl)pyruvate + L-Glutamate (R00734, EC 2.6.1.1, 2.6.1.9). Catalysed by aspartate aminotransferase: D0A34_15695; histidinol-phosphate aminotransferase: D0A34_04660, hisC (D0A34_06025); aspartate aminotransferase: D0A34_24800.
  3-(4-Hydroxyphenyl)pyruvate => Homogentisate. 3-(4-Hydroxyphenyl)pyruvate + Oxygen <=> Homogentisate + CO2 (R02521, EC 1.13.11.27). Catalysed by 4-hydroxyphenylpyruvate dioxygenase: hppD (D0A34_18425).
  Tyramine => 4-Hydroxyphenylacetaldehyde. Tyramine + H2O + Oxygen <=> 4-Hydroxyphenylacetaldehyde + Ammonia + Hydrogen peroxide (R02382, EC 1.4.3.4). Catalysed by monoamine oxidase: D0A34_15360.
  2,4-Dihydroxyhept-2-enedioate => Succinate semialdehyde. Succinate semialdehyde + Pyruvate <=> 2,4-Dihydroxyhept-2-enedioate (R01647, EC 4.1.2.52). Catalysed by 4-hydroxy-2-oxoheptanedioate aldolase: D0A34_26695.
  Succinate semialdehyde => Succinate. Succinate semialdehyde + NAD+ + H2O <=> Succinate + NADH + H+ (R00713, EC 1.2.1.16). Catalysed by succinate-semialdehyde dehydrogenase / glutarate-semialdehyde dehydrogenase: D0A34_22115.
  Succinate semialdehyde => Succinate. Succinate semialdehyde + NADP+ + H2O <=> Succinate + NADPH + H+ (R00714, EC 1.2.1.16, 1.2.1.79). Catalysed by succinate-semialdehyde dehydrogenase / glutarate-semialdehyde dehydrogenase: D0A34_22115.
  Dopamine => 3,4-Dihydroxyphenylacetaldehyde. Dopamine + H2O + Oxygen <=> 3,4-Dihydroxyphenylacetaldehyde + Ammonia + Hydrogen peroxide (R04300, EC 1.4.3.4). Catalysed by monoamine oxidase: D0A34_15360.
  3-Methoxytyramine => 3-Methoxy-4-hydroxyphenylacetaldehyde. 3-Methoxytyramine + H2O + Oxygen <=> 3-Methoxy-4-hydroxyphenylacetaldehyde + Hydrogen peroxide + Ammonia (R04890, EC 1.4.3.4). Catalysed by monoamine oxidase: D0A34_15360.
  L-Noradrenaline => 3,4-Dihydroxymandelaldehyde. L-Noradrenaline + H2O + Oxygen <=> 3,4-Dihydroxymandelaldehyde + Ammonia + Hydrogen peroxide (R02532, EC 1.4.3.4). Catalysed by monoamine oxidase: D0A34_15360.
  L-Normetanephrine => 3-Methoxy-4-hydroxyphenylglycolaldehyde. L-Normetanephrine + H2O + Oxygen <=> 3-Methoxy-4-hydroxyphenylglycolaldehyde + Ammonia + Hydrogen peroxide (R04893, EC 1.4.3.4). Catalysed by monoamine oxidase: D0A34_15360.
  L-Adrenaline => 3,4-Dihydroxymandelaldehyde. L-Adrenaline + H2O + Oxygen <=> 3,4-Dihydroxymandelaldehyde + Methylamine + Hydrogen peroxide (R02919, EC 1.4.3.4). Catalysed by monoamine oxidase: D0A34_15360.
  L-Metanephrine => 3-Methoxy-4-hydroxyphenylglycolaldehyde. L-Metanephrine + H2O + Oxygen <=> 3-Methoxy-4-hydroxyphenylglycolaldehyde + Hydrogen peroxide + Methylamine (R04894, EC 1.4.3.4). Catalysed by monoamine oxidase: D0A34_15360.
  3,4-Dihydroxyphenylethyleneglycol <=> 3,4-Dihydroxymandelaldehyde. 3,4-Dihydroxyphenylethyleneglycol + NAD+ <=> 3,4-Dihydroxymandelaldehyde + NADH + H+ (R04880, EC 1.1.1.1). Catalysed by S-(hydroxymethyl)glutathione dehydrogenase / alcohol dehydrogenase: D0A34_03505.

This pathway is Tyrosine metabolism - Microcoleus vaginatus.
KEGG pathway mvag00350
Class: Metabolism > Amino acid metabolism
